Organism: Eubacterium callanderi KIST612, genome GCF_000152245.2 (Clostridia); 8 of 16 orthologous groups of one pathway present.

- RpoA, DNA-directed RNA polymerase, alpha subunit/40 kD subunit (COG0202): ELI_RS17905 (WP_013382257.1, 319 aa)
- RpoB, DNA-directed RNA polymerase, beta subunit/140 kD subunit (COG0085): ELI_RS18675 (WP_050814121.1, 1227 aa)
- RpoC, DNA-directed RNA polymerase, beta' subunit/160 kD subunit (COG0086): ELI_RS18670 (WP_013382426.1, 1250 aa)
- RpoD, DNA-directed RNA polymerase, sigma subunit (sigma70/sigma32) (COG0568): ELI_RS08910 (WP_041690202.1, 383 aa)
- RpoE, DNA-directed RNA polymerase specialized sigma subunit, sigma24 family (COG1595): ELI_RS05235 (WP_013379499.1, 205 aa), ELI_RS05540 (WP_013379563.1, 195 aa), ELI_RS07820 (WP_013380083.1, 164 aa), ELI_RS08765 (WP_013380311.1, 276 aa), ELI_RS09270 (WP_013380439.1, 175 aa), ELI_RS10420 (WP_013380690.1, 200 aa), ELI_RS11175 (WP_158308590.1, 200 aa), ELI_RS11730 (WP_013380978.1, 203 aa), ELI_RS15920 (WP_013381815.1, 213 aa), ELI_RS20450 (WP_158308573.1, 414 aa), ELI_RS20745 (WP_013380292.1, 192 aa)
- RpoN, DNA-directed RNA polymerase specialized sigma subunit, sigma54 homolog (COG1508): ELI_RS02910 (WP_013378995.1, 470 aa)
- RpoZ, DNA-directed RNA polymerase, subunit K/omega (COG1758): ELI_RS21015 (WP_013381603.1, 110 aa)
- FliA, DNA-directed RNA polymerase specialized sigma subunit (COG1191): ELI_RS01810 (WP_013378750.1, 211 aa), ELI_RS03570 (WP_013379147.1, 250 aa), ELI_RS05025 (WP_013379454.1, 397 aa), ELI_RS13325 (WP_013381326.1, 210 aa), ELI_RS18095 (WP_013382297.1, 191 aa), ELI_RS18955 (WP_013382497.1, 191 aa), ELI_RS20595 (WP_013379225.1, 198 aa), ELI_RS21085 (WP_013381984.1, 209 aa), ELI_RS21135 (WP_013382143.1, 209 aa)
Not found in this genome: RpoE (COG3343), RpoEps (COG5503), RpoF (COG1460), RPB5 (COG2012), RPB7 (COG1095), RPB9 (COG1594), RPB11 (COG1761), RPC10 (COG1996)

Pathway or system: RNA polymerase.
